One subsystem of Gut microbiome atlas model msp_0371, a genome-scale metabolic model of unclassified Roseburia (metagenomic species pangenome msp_0371): 160 reactions.
The model file names no subsystems; reactions are grouped by the subsystem or pathway that their identifiers have in BiGG, VMH, KEGG or MetaCyc, so a group may be only a fragment of its pathway.

1. t_Cl
   Cl- [boundary] <=> Cl- [cytosol]

2. t_Sulfate
   Sulfate [boundary] <=> Sulfate [cytosol]

3. t_Cu2+
   Cu2+ [boundary] <=> Cu2+ [cytosol]

4. t_Mg
   Mg [boundary] <=> Mg [cytosol]

5. t_Ca2+
   Ca2+ [boundary] <=> Ca2+ [cytosol]

6. t_NH3
   NH3 [boundary] <=> NH3 [cytosol]

7. t_H2O
   H2O [boundary] <=> H2O [cytosol]

8. t_Biomass
   Biomass [boundary] <=> Biomass [cytosol]

9. t_Butyrate
   Butyrate [boundary] <=> Butyrate [cytosol]

10. t_D-Lactate
   D-Lactate [boundary] <=> D-Lactate [cytosol]

11. t_Ethanol
   Ethanol [boundary] <=> Ethanol [cytosol]

12. t_Formate
   Formate [boundary] <=> Formate [cytosol]

13. t_H2
   H2 [boundary] <=> H2 [cytosol]

14. t_L-Lactate
   L-Lactate [boundary] <=> L-Lactate [cytosol]

15. t_Nitrite
   Nitrite [boundary] <=> Nitrite [cytosol]

16. t_Phosphate
   Phosphate [boundary] <=> Phosphate [cytosol]

17. t_Propionate
   Propionate [boundary] <=> Propionate [cytosol]

18. t_O2
   O2 [boundary] <=> O2 [cytosol]

19. t_D-Glucose
   D-Glucose [boundary] <=> D-Glucose [cytosol]

20. t_CO2
   CO2 [boundary] <=> CO2 [cytosol]

21. t_Acetate
   Acetate [boundary] <=> Acetate [cytosol]

22. t_Succinate
   Succinate [boundary] <=> Succinate [cytosol]

23. t_(S,S)-2,3-Butanediol
   (S,S)-2,3-Butanediol [boundary] <=> (S,S)-2,3-Butanediol [cytosol]

24. t_H2S
   H2S [boundary] <=> H2S [cytosol]

25. t_Fe2
   Fe2+ [boundary] <=> Fe2+ [cytosol]

26. t_fe3
   fe3 [boundary] <=> fe3 [cytosol]

27. t_Acetaldehyde
   Acetaldehyde [boundary] <=> Acetaldehyde [cytosol]

28. t_Adenosine
   Adenosine [boundary] <=> Adenosine [cytosol]

29. t_AMP
   AMP [boundary] <=> AMP [cytosol]

30. t_Amylotriose
   Amylotriose [boundary] <=> Amylotriose [cytosol]

31. t_BIOT
   BIOT [boundary] <=> BIOT [cytosol]

32. t_Choline
   Choline [boundary] <=> Choline [cytosol]

33. t_Cytidine
   Cytidine [boundary] <=> Cytidine [cytosol]

34. t_Cytosine
   Cytosine [boundary] <=> Cytosine [cytosol]

35. t_DAlanine
   D-Alanine [boundary] <=> D-Alanine [cytosol]

36. t_Deoxyadenosine
   Deoxyadenosine [boundary] <=> Deoxyadenosine [cytosol]

37. t_Deoxycytidine
   Deoxycytidine [boundary] <=> Deoxycytidine [cytosol]

38. t_Deoxyguanosine
   Deoxyguanosine [boundary] <=> Deoxyguanosine [cytosol]

39. t_Deoxyinosine
   Deoxyinosine [boundary] <=> Deoxyinosine [cytosol]

40. t_Deoxyuridine
   Deoxyuridine [boundary] <=> Deoxyuridine [cytosol]

41. t_DRibose
   D-Ribose [boundary] <=> D-Ribose [cytosol]

42. t_DSerine
   D-Serine [boundary] <=> D-Serine [cytosol]

43. t_Glycerol
   Glycerol [boundary] <=> Glycerol [cytosol]

44. t_GSH
   GSH [boundary] <=> GSH [cytosol]

45. t_Guanine
   Guanine [boundary] <=> Guanine [cytosol]

46. t_H2S2O3
   H2S2O3 [boundary] <=> H2S2O3 [cytosol]

47. t_Heme
   Heme [boundary] <=> Heme [cytosol]

48. t_Homocysteine
   Homocysteine [boundary] <=> Homocysteine [cytosol]

49. t_HYXN
   HYXN [boundary] <=> HYXN [cytosol]

50. t_Inosine
   Inosine [boundary] <=> Inosine [cytosol]

51. t_LACT
   LACT [boundary] <=> LACT [cytosol]

52. t_LAlanine
   L-Alanine [boundary] <=> L-Alanine [cytosol]

53. t_LArabinose
   L-Arabinose [boundary] <=> L-Arabinose [cytosol]

54. t_LArginine
   L-Arginine [boundary] <=> L-Arginine [cytosol]

55. t_LAsparagine
   L-Asparagine [boundary] <=> L-Asparagine [cytosol]

56. t_LAspartate
   L-Aspartate [boundary] <=> L-Aspartate [cytosol]

57. t_LCysteine
   L-Cysteine [boundary] <=> L-Cysteine [cytosol]

58. t_LGlutamate
   L-Glutamate [boundary] <=> L-Glutamate [cytosol]

59. t_LGlutamine
   L-Glutamine [boundary] <=> L-Glutamine [cytosol]

60. t_LHistidine
   L-Histidine [boundary] <=> L-Histidine [cytosol]

61. t_LInositol
   L-Inositol [boundary] <=> L-Inositol [cytosol]

62. t_LIsoleucine
   L-Isoleucine [boundary] <=> L-Isoleucine [cytosol]

63. t_LLeucine
   L-Leucine [boundary] <=> L-Leucine [cytosol]

64. t_LLysine
   L-Lysine [boundary] <=> L-Lysine [cytosol]

65. t_LMethionine
   L-Methionine [boundary] <=> L-Methionine [cytosol]

66. t_LPhenylalanine
   L-Phenylalanine [boundary] <=> L-Phenylalanine [cytosol]

67. t_LThreonine
   L-Threonine [boundary] <=> L-Threonine [cytosol]

68. t_LTryptophan
   L-Tryptophan [boundary] <=> L-Tryptophan [cytosol]

69. t_LTyrosine
   L-Tyrosine [boundary] <=> L-Tyrosine [cytosol]

70. t_LValine
   L-Valine [boundary] <=> L-Valine [cytosol]

71. t_Maltose
   Maltose [boundary] <=> Maltose [cytosol]

72. t_Niacin
   Niacin [boundary] <=> Niacin [cytosol]

73. t_Ornithine
   Ornithine [boundary] <=> Ornithine [cytosol]

74. t_PPi
   PPi [boundary] <=> PPi [cytosol]

75. t_Pyridoxol
   Pyridoxol [boundary] <=> Pyridoxol [cytosol]

76. t_XAN
   XAN [boundary] <=> XAN [cytosol]

77. t_(R)3Hydroxybutanoate
   (R)-3-Hydroxybutanoate [boundary] <=> (R)-3-Hydroxybutanoate [cytosol]

78. t_1,3Propanediol
   1,3-Propanediol [boundary] <=> 1,3-Propanediol [cytosol]

79. t_5Deoxyadenosine
   5'-Deoxyadenosine [boundary] <=> 5'-Deoxyadenosine [cytosol]

80. t_Acetoacetate
   Acetoacetate [boundary] <=> Acetoacetate [cytosol]

81. t_Calomide
   Calomide [boundary] <=> Calomide [cytosol]

82. t_Cbl
   Cbl [boundary] <=> Cbl [cytosol]

83. t_Citrate
   Citrate [boundary] <=> Citrate [cytosol]

84. t_CysGly
   Cys-Gly [boundary] <=> Cys-Gly [cytosol]

85. t_Glycine
   Glycine [boundary] <=> Glycine [cytosol]

86. t_Glycolaldehyde
   Glycolaldehyde [boundary] <=> Glycolaldehyde [cytosol]

87. t_LProline
   L-Proline [boundary] <=> L-Proline [cytosol]

88. t_Maltohexaose
   Maltohexaose [boundary] <=> Maltohexaose [cytosol]

89. t_Methanol
   Methanol [boundary] <=> Methanol [cytosol]

90. t_NAcetylDglucosamine
   N-Acetyl-D-glucosamine [boundary] <=> N-Acetyl-D-glucosamine [cytosol]

91. t_PM
   PM [boundary] <=> PM [cytosol]

92. t_Putrescine
   Putrescine [boundary] <=> Putrescine [cytosol]

93. t_Pyridoxal
   Pyridoxal [boundary] <=> Pyridoxal [cytosol]

94. t_Riboflavin
   Riboflavin [boundary] <=> Riboflavin [cytosol]

95. t_Sorbitol
   Sorbitol [boundary] <=> Sorbitol [cytosol]

96. t_Spermidine
   Spermidine [boundary] <=> Spermidine [cytosol]

97. t_Sucrose
   Sucrose [boundary] <=> Sucrose [cytosol]

98. t_Taurine
   Taurine [boundary] <=> Taurine [cytosol]

99. t_Thiamin
   Thiamin [boundary] <=> Thiamin [cytosol]

100. t_Thyminose
   Thyminose [boundary] <=> Thyminose [cytosol]

101. t_TRHL
   TRHL [boundary] <=> TRHL [cytosol]

102. t_Uracil
   Uracil [boundary] <=> Uracil [cytosol]

103. t_Uridine
   Uridine [boundary] <=> Uridine [cytosol]

104. t_Mn2+
   Mn2+ [boundary] <=> Mn2+ [cytosol]

105. t_Formaldehyde
   Formaldehyde [boundary] <=> Formaldehyde [cytosol]

106. t_Fumarate
   Fumarate [boundary] <=> Fumarate [cytosol]

107. t_Oxidized glutathione
   Oxidized glutathione [boundary] <=> Oxidized glutathione [cytosol]

108. t_Adenine
   Adenine [boundary] <=> Adenine [cytosol]

109. t_Nicotinamide
   Nicotinamide [boundary] <=> Nicotinamide [cytosol]

110. t_Co2+
   Co2+ [boundary] <=> Co2+ [cytosol]

111. t_D-Glutamate
   D-Glutamate [boundary] <=> D-Glutamate [cytosol]

112. t_Chorismate
   Chorismate [boundary] <=> Chorismate [cytosol]

113. t_Folate
   Folate [boundary] <=> Folate [cytosol]

114. t_N-Acetyl-D-mannosamine
   N-Acetyl-D-mannosamine [boundary] <=> N-Acetyl-D-mannosamine [cytosol]

115. t_Siroheme
   Siroheme [boundary] <=> Siroheme [cytosol]

116. t_Menaquinone 7
   Menaquinone 7 [boundary] <=> Menaquinone 7 [cytosol]

117. NADH dehydrogenase (menaquinone-7 & 4 protons), EC 1.6.5.3
   NADH [cytosol] + 5 H+ [cytosol] + Menaquinone 7 [cytosol] => NAD [cytosol] + mql7 [cytosol] + 4 H+ [extracellularC]

118. NADH dehydrogenase (Menaquinone 7 & 2 protons)
   NADH [cytosol] + 3 H+ [cytosol] + Menaquinone 7 [cytosol] => NAD [cytosol] + mql7 [cytosol] + 2 H+ [extracellularC]

119. t_2-Demethylmenaquinone 8
   2-Demethylmenaquinone 8 [boundary] <=> 2-Demethylmenaquinone 8 [cytosol]

120. NADH dehydrogenase (demethylmenaquinone-8 & 3 protons) (periplasm), EC 1.6.5.3
   NADH [cytosol] + 2-Demethylmenaquinone 8 [cytosol] + H+ [extracellularC] => NAD [cytosol] + 2-Demethylmenaquinol 8 [cytosol]

121. NADH dehydrogenase (demethylmenaquinone-8 & 2.8 protons), EC 1.6.5.3
   NADH [cytosol] + 3.8 H+ [cytosol] + 2-Demethylmenaquinone 8 [cytosol] => NAD [cytosol] + 2-Demethylmenaquinol 8 [cytosol] + 2.8 H+ [extracellularC]

122. t_Menaquinone 8
   Menaquinone 8 [boundary] <=> Menaquinone 8 [cytosol]

123. NADH dehydrogenase (menaquinone-8 & 3 protons) (periplasm), EC 1.6.5.3
   NADH [cytosol] + 4 H+ [cytosol] + Menaquinone 8 [cytosol] => NAD [cytosol] + Menaquinol 8 [cytosol] + 3 H+ [extracellularC]

124. NADH dehydrogenase (menaquinone-8 & 2 protons), EC 1.6.5.3
   NADH [cytosol] + 3 H+ [cytosol] + Menaquinone 8 [cytosol] => NAD [cytosol] + Menaquinol 8 [cytosol] + 2 H+ [extracellularC]

125. t_Ubiquinone-8
   Ubiquinone-8 [boundary] <=> Ubiquinone-8 [cytosol]

126. t_2-Oxobutyrate
   2-Oxobutyrate [boundary] <=> 2-Oxobutyrate [cytosol]

127. t_3MOP
   3MOP [boundary] <=> 3MOP [cytosol]

128. t_ABEE
   ABEE [boundary] <=> ABEE [cytosol]

129. t_Neu5Ac
   Neu5Ac [boundary] <=> Neu5Ac [cytosol]

130. t_Glycerol-3-phosphate
   Glycerol-3-phosphate [boundary] <=> Glycerol-3-phosphate [cytosol]

131. t_H+
   H+ [boundary] <=> H+ [cytosol]

132. t_indol
   indol [boundary] <=> indol [cytosol]

133. t_Nicotinamide ribonucleotide
   Nicotinamide ribonucleotide [boundary] <=> Nicotinamide ribonucleotide [cytosol]

134. t_PAN
   PAN [boundary] <=> PAN [cytosol]

135. t_Pyridoxal phosphate
   Pyridoxal phosphate [boundary] <=> Pyridoxal phosphate [cytosol]

136. t_Zn2+
   Zn2+ [boundary] <=> Zn2+ [cytosol]

137. t_1,2-Diacyl-sn-glycerol dioctadecanoyl
   1,2-Diacyl-sn-glycerol dioctadecanoyl [boundary] <=> 1,2-Diacyl-sn-glycerol dioctadecanoyl [cytosol]

138. t_meso-2,6-Diaminopimelate
   meso-2,6-Diaminopimelate [boundary] <=> meso-2,6-Diaminopimelate [cytosol]

139. t_L-Serine
   L-Serine [boundary] <=> L-Serine [cytosol]

140. t_D-Fructose
   D-Fructose [boundary] <=> D-Fructose [cytosol]

141. t_D-Mannose
   D-Mannose [boundary] <=> D-Mannose [cytosol]

142. t_Cholesterol
   Cholesterol [boundary] <=> Cholesterol [cytosol]

143. t_L-Rhamnose
   L-Rhamnose [boundary] <=> L-Rhamnose [cytosol]

144. t_beta D-Galactose
   beta D-Galactose [boundary] <=> beta D-Galactose [cytosol]

145. t_L-Fucose
   L-Fucose [boundary] <=> L-Fucose [cytosol]

146. t_Arabinan
   Arabinan [boundary] <=> Arabinan [cytosol]

147. t_Starch
   Starch [boundary] <=> Starch [cytosol]

148. t_octanoate
   octanoate [boundary] <=> octanoate [cytosol]

149. t_Melibiose
   Melibiose [boundary] <=> Melibiose [cytosol]

150. t_Amylose
   Amylose [boundary] <=> Amylose [cytosol]

151. t_Raffinose_Melitose
   Melitose [boundary] <=> Melitose [cytosol]

152. t_Isovaleric_acid
   Isovaleric acid [boundary] <=> Isovaleric acid [cytosol]

153. t_H2O2
   H2O2 [boundary] <=> H2O2 [cytosol]

154. NADH dehydrogenase (ubiquinone-8 & 3 protons) (periplasm), EC 1.6.5.3
   NADH [cytosol] + 4 H+ [cytosol] + Ubiquinone-8 [cytosol] => NAD [cytosol] + Ubiquinol-8 [cytosol] + 3 H+ [extracellularC]

155. NADH:ubiquinone oxidoreductase, EC 1.6.5.3, 1.6.99.3
   QH2 [cytosol] => Q [cytosol] + 2 H+ [extracellularC]

156. NADH dehydrogenase (ubiquinone-8 & 4 protons), EC 1.6.5.3
   NADH [cytosol] + 5 H+ [cytosol] + Ubiquinone-8 [cytosol] => NAD [cytosol] + Ubiquinol-8 [cytosol] + 4 H+ [extracellularC]

157. NADH dehydrogenase (methylmenaquinone-7 & 4 protons), EC 1.6.5.3
   NADH [cytosol] + 5 H+ [cytosol] + methylmenaquinone 7 [cytosol] => NAD [cytosol] + methymenaquinol 7 [cytosol] + 4 H+ [extracellularC]

158. NADH dehydrogenase (ubiquinone-8 & 3.5 protons), EC 1.6.5.3
   NADH [cytosol] + 4.5 H+ [cytosol] + Ubiquinone-8 [cytosol] => NAD [cytosol] + Ubiquinol-8 [cytosol] + 3.5 H+ [extracellularC]

159. t_Sulfite
   Sulfite [boundary] <=> Sulfite [cytosol]

160. t_Nitrogen
   N2 [boundary] <=> N2 [cytosol]

Subsystem: Transport